Organism: Pseudomonas bharatica CSV86. Proteins placed by automatic annotation (unreviewed entries).

Sub-pathway: 5-phospho-alpha-D-ribose 1-diphosphate from D-ribose 5-phosphate (route I)
Step 1 of 1: ribose-phosphate diphosphokinase (EC 2.7.6.1). Genes: prs (CSV86_021360, L1LTQ9)
  D-ribose 5-phosphate + ATP = 5-phospho-alpha-D-ribose 1-diphosphate + AMP + H(+) [RHEA:15609]

Sub-pathway: 5-phospho-alpha-D-ribose 1-diphosphate from D-ribose 5-phosphate (route II)
Step 3 of 3: ribose 1,5-bisphosphate phosphokinase (EC 2.7.4.23). Genes: phnN (CSV86_017060, A0A7K4EHC5)
  alpha-D-ribose 1,5-bisphosphate + ATP = 5-phospho-alpha-D-ribose 1-diphosphate + ADP [RHEA:20109]

Pathway: 5-phospho-alpha-D-ribose 1-diphosphate biosynthesis (metabolic intermediate biosynthesis) in Pseudomonas bharatica CSV86.
